Spermidine biosynthesis in Rheinheimera tangshanensis

Class: Amine and polyamine biosynthesis. Proteins placed by automatic annotation (unreviewed entries).

Sub-pathway: spermidine from putrescine
Step 1 of 1: spermidine synthase (EC 2.5.1.16). Genes: speE (FU839_04925, A0A5C8M1B0)
  S-adenosyl 3-(methylsulfanyl)propylamine + putrescine = S-methyl-5'-thioadenosine + spermidine + H(+) [RHEA:12721]
